Pathway: ABC transporters - Pseudomonas mediterranea
KEGG pathway pmed02010
Organism: Pseudomonas mediterranea (Prokaryotes > Bacteria > other Gammaproteobacteria > Pseudomonas)
Genes are placed on KEGG's reference pathway by orthology. The organism may not use every step.
Class: Environmental Information Processing > Membrane transport

The ATP-binding cassette (ABC) transporters form one of the largest known protein families, and are widespread in bacteria, archaea, and eukaryotes. They couple ATP hydrolysis to active transport of a wide variety of substrates such as ions, sugars, lipids, sterols, peptides, proteins, and drugs. The structure of a prokaryotic ABC transporter usually consists of three components; typically two integral membrane proteins each having six transmembrane segments, two peripheral proteins that bind and hydrolyze ATP, and a periplasmic (or lipoprotein) substrate-binding protein. Many of the genes for the three components form operons as in fact observed in many bacterial and archaeal genomes. On the other hand, in a typical eukaryotic ABC transporter, the membrane spanning protein and the ATP-binding protein are fused, forming a multi-domain protein with the membrane-spanning domain (MSD) and the nucleotide-binding domain (NBD).

## Interactions and regulation (reference wiring, genes placed by orthology)
  Key: -> activation, -| inhibition, => induced expression, =| repressed expression, --- binding, -+- dissociation, ..> indirect effect, -/- lost interaction, ... state change.
  Sulfate/Thiosulfate is linked to the complex of cysA + cysW + cysT + E3Z27_20235 [cysP] (relation type not given)
  Orthophosphate is linked to the complex of E3Z27_27940 [pstB] + pstA + pstS/E3Z27_18185 [pstS] (relation type not given)
  L-Lysine/L-Arginine/L-Ornithine is linked to the complex of E3Z27_06120 [hisQ]/E3Z27_11330 [hisQ] + E3Z27_06115 [hisM]/E3Z27_11325 [hisM] + E3Z27_06105 [hisP]/E3Z27_11320 [hisP] (relation type not given)
  L-Histidine is linked to the complex of E3Z27_06105 [hisP]/E3Z27_11320 [hisP] + E3Z27_06120 [hisQ]/E3Z27_11330 [hisQ] + E3Z27_06115 [hisM]/E3Z27_11325 [hisM] + E3Z27_06125 [hisJ]/E3Z27_11335 [hisJ] (relation type not given)
  Lipopolysaccharide is linked to the complex of E3Z27_08315 [wzt] + E3Z27_08320 [wzm] (relation type not given)
  Taurine is linked to the complex of tauB + tauC + tauA (relation type not given)
  Alkanesulfonate is linked to the complex of ssuB/E3Z27_10450 [ssuB] + ssuC/E3Z27_10445 [ssuC] + E3Z27_26925 [ssuA] (relation type not given)
  L-Glutamate/L-Aspartate is linked to the complex of E3Z27_22165 [gltL] + E3Z27_22155 [gltJ] + E3Z27_22160 [gltK] + E3Z27_22150 [gltI] (relation type not given)
  Fe3+ is linked to the complex of E3Z27_22120 [afuC] + E3Z27_26995 [afuB] + E3Z27_27000 [afuA] (relation type not given)
  Molybdate is linked to the complex of modC + modB + modA/E3Z27_14240 [modA] (relation type not given)
  L-Cystine is linked to the complex of yecC + tcyL + tcyJ/E3Z27_01205 [tcyA] (relation type not given)
  L-Amino acid is linked to the complex of E3Z27_23030 [aapP] + E3Z27_23040 [aapQ] + E3Z27_23045 [aapJ] (relation type not given)
  Lipoprotein is linked to the complex of lolD + E3Z27_09395 [lolC_E_F]/E3Z27_09405 [lolC_E_F] (relation type not given)
  Putrescine is linked to the complex of E3Z27_26860 [potI] + potA + E3Z27_10185 [potF] group (E3Z27_10185 [potF], E3Z27_11415 [potF], E3Z27_12760 [potF], E3Z27_14320 [potF], E3Z27_26875 [potF], E3Z27_26880 [potF], E3Z27_28030 [potF]) + E3Z27_26865 [potH] (relation type not given)
  L-Arginine/L-Ornithine is linked to the complex of E3Z27_21750 [aotP] + E3Z27_21760 [aotQ] + E3Z27_21755 [aotM] + E3Z27_09980 [aotJ]/E3Z27_21765 [aotJ]/E3Z27_23080 [aotJ] (relation type not given)
  Lipopolysaccharide is linked to the complex of lptB + lptF (relation type not given)
  Heme is linked to the complex of ccmA + ccmB + E3Z27_08065 [ccmC]/E3Z27_20695 [ccmC] (relation type not given)
  Maltose/Maltodextrin is linked to ugpC (relation type not given)
  Betaine/Choline/L-Proline is linked to the complex of choV/E3Z27_01840 [proV]/E3Z27_11925 [proV] + choW/E3Z27_01835 [proW]/E3Z27_11930 [proW] + choX group (choX, E3Z27_01830 [proX], E3Z27_11920 [proX], E3Z27_13055 [proX], E3Z27_16580 [proX], E3Z27_17950 [proX], E3Z27_20165 [proX]) (relation type not given)
  Betaine/Choline/L-Proline is linked to the complex of E3Z27_03965 [opuA] + E3Z27_03970 [opuBD]/E3Z27_03980 [opuBD] + E3Z27_03975 [opuC] (relation type not given)
  Galactose oligosaccharide/Cyclomaltodextrin/Maltodextrin is linked to ugpC (relation type not given)
  Hydroxyproline is linked to the complex of E3Z27_15365 [lhpM] + E3Z27_15375 [lhpO] + E3Z27_15370 [lhpN] (relation type not given)
  L-Lysine/L-Arginine/L-Ornithine is linked to the complex of E3Z27_01560 [putative lysine/arginine/ornithine/histidine/octopine transport system permease protein] + E3Z27_01570 [putative lysine/arginine/ornithine/histidine/octopine transport system ATP-binding protein] + E3Z27_01555 [putative lysine/arginine/ornithine/histidine/octopine transport system permease protein] + E3Z27_01565 [putative lysine/arginine/ornithine/histidine/octopine transport system substrate-binding protein] (relation type not given)
  L-Valine/L-Leucine/L-Isoleucine is linked to the complex of E3Z27_02845 [livF]/E3Z27_06275 [livF] + livG/E3Z27_02840 [livG] + livM + livH/E3Z27_02830 [livH] + E3Z27_02825 [livK]/E3Z27_06295 [livK] (relation type not given)
  Melibiose/Raffinose/Isomaltotriose is linked to ugpC (relation type not given)
  Mannitol/D-Sorbitol is linked to the complex of ugpC + E3Z27_13580 [smoG] + E3Z27_13585 [smoF] + E3Z27_13590 [smoE] (relation type not given)
  D-Methionine is linked to the complex of E3Z27_00105 [metN]/E3Z27_01220 [metN] + metI + E3Z27_00095 [metQ]/E3Z27_01095 [metQ]/E3Z27_01225 [metQ] (relation type not given)
  Urea is linked to the complex of urtE + urtD + urtC + urtB + urtA (relation type not given)
  Sucrose/Maltose/alpha,alpha-Trehalose is linked to ugpC (relation type not given)
  Dipeptide/Heme/5-Aminolevulinate is linked to the complex of E3Z27_03995 [dppF] + E3Z27_04000 [dppD] + E3Z27_04005 [dppC] + E3Z27_04010 [dppB] + E3Z27_04015 [dppA] group (E3Z27_04015 [dppA], E3Z27_04025 [dppA], E3Z27_04030 [dppA], E3Z27_04035 [dppA], E3Z27_27485 [dppA]) (relation type not given)
  alpha,alpha-Trehalose/Maltose is linked to the complex of ugpC + E3Z27_13715 [thuG] + E3Z27_13720 [thuF] + E3Z27_13725 [thuE] (relation type not given)
  Cellobiose is linked to ugpC (relation type not given)
  alpha-1,5-L-Arabinobiose/alpha-1,5-L-Arabinotriose/alpha-1,5-L-Arabinotetraose is linked to ugpC (relation type not given)
  Chitobiose is linked to ugpC (relation type not given)
  Phospholipid is linked to the complex of E3Z27_04255 [mlaF] + mlaE + E3Z27_04270 [mlaC] + mlaD + E3Z27_04275 [mlaB] (relation type not given)
  D-Glucose/D-Mannose is linked to the complex of ugpC + E3Z27_06430 [gtsC] + E3Z27_06425 [gtsB] + E3Z27_06420 [gtsA] (relation type not given)
  Zinc cation is linked to the complex of znuC/E3Z27_14640 [znuC] + znuB/E3Z27_14645 [znuB] + E3Z27_00140 [znuA]/E3Z27_14635 [znuA] (relation type not given)
  L-Arabinose is linked to the complex of E3Z27_19615 [araG] + araH + E3Z27_19620 [araF] (relation type not given)
  D-Xylose is linked to the complex of xylG + E3Z27_12475 [xylH] + xylF (relation type not given)
  AI-2/D-Ribose/D-Xylose is linked to the complex of E3Z27_18090 [rbsA] + E3Z27_18085 [rbsC] + E3Z27_18095 [rbsB] (relation type not given)
  Nickel is linked to E3Z27_14660 [cbiK] (relation type not given)
  myo-Inositol is linked to the complex of E3Z27_16615 [inositol transport system ATP-binding protein] + E3Z27_16610 [inositol transport system permease protein] + E3Z27_16620 [inositol transport system substrate-binding protein] (relation type not given)
  Glycerol is linked to the complex of E3Z27_18365 [glpS] + E3Z27_18350 [glpQ] + E3Z27_18355 [glpP] + E3Z27_18340 [glpV] + E3Z27_18360 [glpT] (relation type not given)

## Genes
  E3Z27_20235: sulfate ABC transporter substrate-binding protein [K02048]
  E3Z27_00820: sulfate ABC transporter substrate-binding protein [K23163]
  cysT (E3Z27_00825): sulfate ABC transporter permease subunit CysT [K02046]
  cysW (E3Z27_00830): sulfate ABC transporter permease subunit CysW [K02047]
  cysA (E3Z27_00835): sulfate ABC transporter ATP-binding protein [K02045; EC 7.3.2.3]
  tauA (E3Z27_01315): taurine ABC transporter substrate-binding protein [K15551]
  tauC (E3Z27_01305): taurine ABC transporter permease TauC [K15552]
  tauB (E3Z27_01310): taurine ABC transporter ATP-binding subunit [K10831; EC 7.6.2.7]
  E3Z27_26925: aliphatic sulfonate ABC transporter substrate-binding protein [K15553]
  E3Z27_10445: ABC transporter permease subunit [K15554]
  ssuC (E3Z27_26915): aliphatic sulfonate ABC transporter permease SsuC [K15554]
  E3Z27_10450: ATP-binding cassette domain-containing protein [K15555; EC 7.6.2.14]
  ssuB (E3Z27_26910): aliphatic sulfonates ABC transporter ATP-binding protein [K15555; EC 7.6.2.14]
  E3Z27_14240: ABC transporter substrate-binding protein [K02020]
  modA (E3Z27_17030): molybdate ABC transporter substrate-binding protein [K02020]
  modB (E3Z27_17035): molybdate ABC transporter permease subunit [K02018]
  modC (E3Z27_17040): molybdenum ABC transporter ATP-binding protein [K02017; EC 7.3.2.5]
  E3Z27_27000: extracellular solute-binding protein [K02012]
  E3Z27_26995: ABC transporter permease subunit [K02011]
  E3Z27_22120: ATP-binding cassette domain-containing protein [K02010; EC 7.2.2.7]
  E3Z27_10185: extracellular solute-binding protein [K11073]
  E3Z27_11415: extracellular solute-binding protein [K11073]
  E3Z27_12760: extracellular solute-binding protein [K11073]
  E3Z27_14320: extracellular solute-binding protein [K11073]
  E3Z27_26875: extracellular solute-binding protein [K11073]
  E3Z27_26880: extracellular solute-binding protein [K11073]
  E3Z27_28030: extracellular solute-binding protein [K11073]
  E3Z27_26860: ABC transporter permease subunit [K11074]
  E3Z27_26865: ABC transporter permease subunit [K11075]
  potA (E3Z27_26870): polyamine ABC transporter ATP-binding protein [K11076; EC 7.6.2.16]
  choX (E3Z27_00280): choline ABC transporter substrate-binding protein [K02002]
  E3Z27_01830: histidine ABC transporter substrate-binding protein [K02002]
  E3Z27_11920: glycine/betaine ABC transporter [K02002]
  E3Z27_13055: hypothetical protein [K02002]
  E3Z27_16580: ABC transporter substrate-binding protein [K02002]
  E3Z27_17950: glycine/betaine ABC transporter substrate-binding protein [K02002]
  E3Z27_20165: glycine/betaine ABC transporter substrate-binding protein [K02002]
  choX (E3Z27_26160): choline ABC transporter substrate-binding protein [K02002]
  choX (E3Z27_26205): choline ABC transporter substrate-binding protein [K02002]
  E3Z27_01835: ABC transporter permease subunit [K02001]
  E3Z27_11930: ABC transporter permease subunit [K02001]
  choW (E3Z27_26210): choline ABC transporter permease subunit [K02001]
  E3Z27_01840: betaine/proline/choline family ABC transporter ATP-binding protein [K02000; EC 7.6.2.9]
  E3Z27_11925: betaine/proline/choline family ABC transporter ATP-binding protein [K02000; EC 7.6.2.9]
  choV (E3Z27_26215): choline ABC transporter ATP-binding protein [K02000; EC 7.6.2.9]
  E3Z27_03975: glycine/betaine ABC transporter substrate-binding protein [K05845]
  E3Z27_03970: ABC transporter permease subunit [K05846]
  E3Z27_03980: ABC transporter permease subunit [K05846]
  E3Z27_03965: betaine/proline/choline family ABC transporter ATP-binding protein [K05847; EC 7.6.2.9]
  ugpC (E3Z27_13575): sn-glycerol-3-phosphate ABC transporter ATP-binding protein UgpC [K10111; EC 7.5.2.-]
  ugpC (E3Z27_13710): sn-glycerol-3-phosphate ABC transporter ATP-binding protein UgpC [K10111; EC 7.5.2.-]
  ugpC (E3Z27_06435): sn-glycerol-3-phosphate ABC transporter ATP-binding protein UgpC [K10112; EC 7.5.2.-]
  E3Z27_13590: extracellular solute-binding protein [K10227]
  E3Z27_13585: ABC transporter permease subunit [K10228]
  E3Z27_13580: ABC transporter permease subunit [K10229]
  E3Z27_13725: extracellular solute-binding protein [K10236]
  E3Z27_13720: ABC transporter permease subunit [K10237]
  E3Z27_13715: ABC transporter permease subunit [K10238]
  E3Z27_04270: toluene tolerance protein [K07323]
  mlaD (E3Z27_04265): outer membrane lipid asymmetry maintenance protein MlaD [K02067]
  mlaE (E3Z27_04260): lipid asymmetry maintenance ABC transporter permease subunit MlaE [K02066]
  E3Z27_04275: STAS domain-containing protein [K07122]
  E3Z27_04255: ATP-binding cassette domain-containing protein [K02065]
  E3Z27_06420: sugar ABC transporter substrate-binding protein [K17315]
  E3Z27_06425: ABC transporter permease subunit [K17316]
  E3Z27_06430: ABC transporter permease subunit [K17317]
  E3Z27_18095: substrate-binding domain-containing protein [K10439]
  E3Z27_18085: ABC transporter permease [K10440]
  E3Z27_18090: ATP-binding cassette domain-containing protein [K10441; EC 7.5.2.7]
  rbsD (E3Z27_18070): D-ribose pyranase [K06726; EC 5.4.99.62]
  E3Z27_19620: substrate-binding domain-containing protein [K10537]
  araH (E3Z27_19610): L-arabinose ABC transporter permease AraH [K10538]
  E3Z27_19615: L-arabinose ABC transporter ATP-binding protein AraG [K10539; EC 7.5.2.12]
  xylF (E3Z27_12485): D-xylose ABC transporter substrate-binding protein [K10543]
  E3Z27_12475: sugar ABC transporter permease [K10544]
  xylG (E3Z27_12480): D-xylose ABC transporter ATP-binding protein [K10545; EC 7.5.2.10]
  E3Z27_16620: substrate-binding domain-containing protein [K17213]
  E3Z27_16610: ABC transporter permease [K17214]
  E3Z27_16615: ATP-binding cassette domain-containing protein [K17215]
  E3Z27_18340: carbohydrate ABC transporter substrate-binding protein [K17321]
  E3Z27_18355: ABC transporter permease subunit [K17322]
  E3Z27_18350: ABC transporter permease subunit [K17323]
  E3Z27_18365: ATP-binding cassette domain-containing protein [K17324]
  E3Z27_18360: ATP-binding cassette domain-containing protein [K17325]
  E3Z27_18185: OmpA family protein [K02040]
  pstS (E3Z27_27955): phosphate ABC transporter substrate-binding protein PstS family protein [K02040]
  pstA (E3Z27_27945): phosphate ABC transporter permease PstA [K02038]
  E3Z27_27940: phosphate ABC transporter ATP-binding protein [K02036; EC 7.3.2.1]
  E3Z27_06115: ABC transporter permease subunit [K10015]
  E3Z27_11325: ABC transporter permease subunit [K10015]
  E3Z27_06120: ABC transporter permease subunit [K10016]
  E3Z27_11330: ABC transporter permease subunit [K10016]
  E3Z27_06105: ATP-binding cassette domain-containing protein [K10017; EC 7.4.2.1]
  E3Z27_11320: ATP-binding cassette domain-containing protein [K10017; EC 7.4.2.1]
  E3Z27_06125: transporter substrate-binding domain-containing protein [K10014]
  E3Z27_11335: transporter substrate-binding domain-containing protein [K10014]
  E3Z27_22150: glutamate/aspartate ABC transporter substrate-binding protein [K10001]
  E3Z27_22160: ABC transporter permease subunit [K10002]
  E3Z27_22155: ABC transporter permease subunit [K10003]
  E3Z27_22165: ATP-binding cassette domain-containing protein [K10004; EC 7.4.2.1]
  E3Z27_23045: transporter substrate-binding domain-containing protein [K09969]
  E3Z27_23040: ABC transporter permease subunit [K09970]
  E3Z27_23030: ATP-binding cassette domain-containing protein [K09972; EC 7.4.2.1]
  E3Z27_01205: transporter substrate-binding domain-containing protein [K02424]
  tcyJ (E3Z27_01260): cystine ABC transporter substrate-binding protein [K02424]
  tcyL (E3Z27_01255): cystine ABC transporter permease [K10009]
  yecC (E3Z27_01250): L-cystine ABC transporter ATP-binding protein YecC [K10010; EC 7.4.2.1]
  E3Z27_09980: transporter substrate-binding domain-containing protein [K10022]
  E3Z27_21765: transporter substrate-binding domain-containing protein [K10022]
  E3Z27_23080: transporter substrate-binding domain-containing protein [K10022]
  E3Z27_21755: ABC transporter permease subunit [K10023]
  E3Z27_21760: ABC transporter permease subunit [K10024]
  E3Z27_21750: ATP-binding cassette domain-containing protein [K10025; EC 7.4.2.1]
  E3Z27_01565: transporter substrate-binding domain-containing protein [K23055]
  E3Z27_01560: ABC transporter permease subunit [K23056]
  E3Z27_01555: ABC transporter permease subunit [K23057]
  E3Z27_01570: ATP-binding cassette domain-containing protein [K23058; EC 7.4.2.1]
  E3Z27_15365: ABC transporter permease subunit [K23062]
  E3Z27_15370: ABC transporter permease subunit [K23063]
  E3Z27_15375: ATP-binding cassette domain-containing protein [K23064; EC 7.4.2.1]
  E3Z27_02825: ABC transporter substrate-binding protein [K01999]
  E3Z27_06295: high-affinity branched-chain amino acid ABC transporter substrate-binding protein [K01999]
  E3Z27_02830: branched-chain amino acid ABC transporter permease [K01997]
  livH (E3Z27_06290): high-affinity branched-chain amino acid ABC transporter permease LivH [K01997]
  livM (E3Z27_02835): high-affinity branched-chain amino acid ABC transporter permease LivM [K01998]
  livM (E3Z27_06285): high-affinity branched-chain amino acid ABC transporter permease LivM [K01998]
  E3Z27_02840: ATP-binding cassette domain-containing protein [K01995]
  livG (E3Z27_06280): high-affinity branched-chain amino acid ABC transporter ATP-binding protein LivG [K01995]
  E3Z27_02845: ATP-binding cassette domain-containing protein [K01996]
  E3Z27_06275: ATP-binding cassette domain-containing protein [K01996]
  E3Z27_00095: methionine ABC transporter substrate-binding protein [K02073]
  E3Z27_01095: methionine ABC transporter substrate-binding protein [K02073]
  E3Z27_01225: MetQ/NlpA family ABC transporter substrate-binding protein [K02073]
  metI (E3Z27_00100): methionine ABC transporter permease MetI [K02072]
  metI (E3Z27_01215): methionine ABC transporter permease MetI [K02072]
  E3Z27_00105: ATP-binding cassette domain-containing protein [K02071]
  E3Z27_01220: ATP-binding cassette domain-containing protein [K02071]
  urtA (E3Z27_02980): urea ABC transporter substrate-binding protein [K11959]
  urtB (E3Z27_02975): urea ABC transporter permease subunit UrtB [K11960]
  urtC (E3Z27_02970): urea ABC transporter permease subunit UrtC [K11961]
  urtD (E3Z27_02965): urea ABC transporter ATP-binding protein UrtD [K11962]
  urtE (E3Z27_02960): urea ABC transporter ATP-binding subunit UrtE [K11963]
  E3Z27_04015: ABC transporter substrate-binding protein [K12368]
  E3Z27_04025: ABC transporter substrate-binding protein [K12368]
  E3Z27_04030: ABC transporter substrate-binding protein [K12368]
  E3Z27_04035: ABC transporter substrate-binding protein [K12368]
  E3Z27_27485: ABC transporter substrate-binding protein [K12368]
  E3Z27_04010: ABC transporter permease subunit [K12369]
  E3Z27_04005: ABC transporter permease subunit [K12370]
  E3Z27_04000: ATP-binding cassette domain-containing protein [K12371]
  E3Z27_03995: dipeptide ABC transporter ATP-binding protein [K12372]
  E3Z27_10715: ABC transporter substrate-binding protein [K13893]
  E3Z27_16335: ABC transporter substrate-binding protein [K13893]
  E3Z27_16340: ABC transporter substrate-binding protein [K13893]
  yejB (E3Z27_10710): microcin C ABC transporter permease YejB [K13894]
  yejB (E3Z27_16345): microcin C ABC transporter permease YejB [K13894]
  E3Z27_10705: ABC transporter permease subunit [K13895]
  E3Z27_16350: ABC transporter permease subunit [K13895]
  E3Z27_16355: dipeptide ABC transporter ATP-binding protein [K13896]
  E3Z27_00140: zinc ABC transporter solute-binding protein [K09815]
  E3Z27_14635: zinc ABC transporter solute-binding protein [K09815]
  znuB (E3Z27_00125): zinc ABC transporter permease subunit ZnuB [K09816]
  E3Z27_14645: iron chelate uptake ABC transporter family permease subunit [K09816]
  znuC (E3Z27_00130): zinc ABC transporter ATP-binding protein ZnuC [K09817; EC 7.2.2.20]
  E3Z27_14640: ATP-binding cassette domain-containing protein [K09817; EC 7.2.2.20]
  E3Z27_14660: DUF4198 domain-containing protein [K10094]
  E3Z27_08320: ABC transporter permease [K09690]
  E3Z27_08315: ATP-binding cassette domain-containing protein [K09691; EC 7.5.2.14]
  E3Z27_09395: lipoprotein-releasing ABC transporter permease subunit [K09808]
  E3Z27_09405: lipoprotein-releasing ABC transporter permease subunit [K09808]
  lolD (E3Z27_09400): lipoprotein-releasing ABC transporter ATP-binding protein LolD [K09810; EC 7.6.2.-]
  ccmD (E3Z27_08070): heme exporter protein CcmD [K02196]
  ccmD (E3Z27_20690): heme exporter protein CcmD [K02196]
  E3Z27_08065: heme ABC transporter permease [K02195]
  E3Z27_20695: heme ABC transporter permease [K02195]
  ccmB (E3Z27_08060): heme exporter protein CcmB [K02194]
  ccmA (E3Z27_08055): cytochrome c biogenesis heme-transporting ATPase CcmA [K02193; EC 7.6.2.5]
  lptF (E3Z27_22950): LPS export ABC transporter permease LptF [K07091]
  lptB (E3Z27_04230): LPS export ABC transporter ATP-binding protein [K06861; EC 7.5.2.5]
  ftsX (E3Z27_26680): cell division protein FtsX [K09811]
  ftsE (E3Z27_26685): cell division ATP-binding protein FtsE [K09812]
  msbA (E3Z27_02460): lipid A export permease/ATP-binding protein MsbA [K11085; EC 7.5.2.6]
  E3Z27_21380: ATP-binding cassette domain-containing protein [K13409]
  E3Z27_07285: ATP-binding cassette domain-containing protein [K18893]
  E3Z27_13735: ATP-binding cassette domain-containing protein [K18893]
  E3Z27_00970: type I secretion system permease/ATPase [K12541]
  E3Z27_07625: type I secretion system permease/ATPase [K12541]
  E3Z27_12775: type I secretion system permease/ATPase [K12536]
  E3Z27_13670: type I secretion system permease/ATPase [K12536]
  E3Z27_13830: type I secretion system permease/ATPase [K12536]
  macB (E3Z27_15975): MacB family efflux pump subunit [K05685; EC 7.6.2.-]
  E3Z27_12065: cyclic peptide export ABC transporter [K06160]
  E3Z27_16020: cyclic peptide export ABC transporter [K06161]
  E3Z27_04060: ATP-binding cassette domain-containing protein [K02471]
  E3Z27_12055: ATP-binding cassette domain-containing protein [K02471]

## Compounds on the reference map, across all species
Orthophosphate; L-Glutamate; D-Glucose; Heme; Manganese; Glycine; Zinc cation; L-Alanine; L-Lysine; L-Aspartate; Glutathione; Sulfate; L-Arginine; L-Glutamine; L-Serine; Copper; L-Ornithine; L-Phenylalanine; Urea; Nitrite; Sucrose; sn-Glycerol 3-phosphate; D-Fructose; Oligopeptide; Dipeptide; Choline; Glycerol; Biotin; D-Ribose; L-Leucine; Putrescine; L-Histidine; myo-Inositol; N-Acetyl-D-glucosamine; L-Proline; L-Amino acid; D-Mannose; Cobalt ion; D-Xylose; L-Valine; Cellobiose; L-Threonine; Maltose; Adenosine; Lactose; Nitrate; Taurine; Riboflavin; L-Arabinose; HCO3-; Nickel; Inosine; Uridine; Spermidine; Thiosulfate; Deoxyguanosine; D-Galacturonate; Lipopolysaccharide; Thiamine; Xylitol; Guanosine; Mannitol; L-Isoleucine; 5-Aminolevulinate; Pectate; Cytidine; Carnitine; L-Cystine; Raffinose; Erythritol; Deoxyuridine; Deoxyadenosine; Betaine; D-Sorbitol; D-Methionine; Phospholipid; Deoxycytidine; Choline sulfate; Cyclomaltodextrin; alpha,alpha-Trehalose; Orthophosphoric monoester; Hydroxyproline; Inositol 1-phosphate; 4-Trimethylammoniobutanoate; 4-Amino-5-hydroxymethyl-2-methylpyrimidine; Sodium cation; Cyanate; D-Allose; Phthalate; Xylobiose; Bacitracin; Chitobiose; Nopaline; D-Rhamnose; Xanthosine; Lipoprotein; Maltotriose; Maltodextrin; Oleandomycin; Isomaltotriose; Digalacturonate; 2-Aminoethylphosphonate; Galactose oligosaccharide; Methyl beta-D-galactoside; (E)-4-(Trimethylammonio)but-2-enoate; Octopine; Ciprofloxacin; Melibiose; Deoxyinosine; Vitamin B12; Fe(III)hydroxamate; Fe(III)dicitrate; Fe-enterobactin; Molybdate; Norfloxacin; Capsular polysaccharide; Lipo-oligosaccharide; Teichoic acid; Hemine; Sparfloxacin; Moxifloxacin; Polymyxin B; Colistin sulfate; Fe2+; Fe3+; Alkanesulfonate; Coelichelin; AI-2; Mannopine; Nickel(2+); N-Formyl-4-amino-5-aminomethyl-2-methylpyrimidine; alpha-1,5-L-Arabinobiose; alpha-1,5-L-Arabinotriose; alpha-1,5-L-Arabinotetraose; Aldotetraouronic acid; Tungstate; D-Galactofuranose; S-Methyl-L-cysteine; Maltotetraose
